AMP biosynthesis via de novo pathway in Mesorhizobium delmotii

Class: Purine metabolism. Proteins placed by automatic annotation (unreviewed entries).

Sub-pathway: AMP from IMP
Step 1 of 2: adenylosuccinate synthase (EC 6.3.4.4). Genes: purA (BQ8482_350044, A0A2P9AQG0)
  IMP + L-aspartate + GTP = N(6)-(1,2-dicarboxyethyl)-AMP + GDP + phosphate + 2 H(+) [RHEA:15753]
Step 2 of 2: adenylosuccinate lyase (EC 4.3.2.2). Genes: purB (BQ8482_340083, A0A2P9APV0)
  N(6)-(1,2-dicarboxyethyl)-AMP = fumarate + AMP [RHEA:16853]
  (2S)-2-[5-amino-1-(5-phospho-beta-D-ribosyl)imidazole-4-carboxamido]succinate = 5-amino-1-(5-phospho-beta-D-ribosyl)imidazole-4-carboxamide + fumarate [RHEA:23920]
